Carbohydrate-active enzymes of one genome, by CAZy family (locus or protein name [GenBank protein]).
Glycoside Hydrolases (GH) in 6 proteins; GlycosylTransferases (GT) in 28 proteins; Carbohydrate Esterases (CE) in 5 proteins; Carbohydrate-Binding Modules (CBM) in 3 proteins

GH23 (1): KST13_03335 [WYL07340.1]
GH73 (1): KST13_01970 [WYL07078.1]
GH77 (1): KST13_06180 (MalQ) [WYL05702.1]
GH191 (1): KST13_03730 [WYL07414.1]
GT1 (1): KST13_02175 [WYL07119.1]
GT2 (6): KST13_02185 [WYL07121.1]; KST13_01625 [WYL07012.1]; KST13_04325 [WYL07528.1]; KST13_08300 [WYL06103.1]; KST13_06990 [WYL05855.1]; KST13_04230 [WYL07510.1]
GT4 (2): KST13_04315 [WYL07526.1]; KST13_03715 (PelF) [WYL07411.1]
GT4+CE4 (1): KST13_03765 [WYL07420.1]
GT5 (1): KST13_06155 [WYL05697.1]
GT9 (5): KST13_08290 [WYL06101.1]; KST13_08295 [WYL06102.1]; KST13_04295 [WYL07522.1]; KST13_05440 [WYL07746.1]; KST13_08280 [WYL06099.1]
GT19 (1): KST13_07435 (LpxB) [WYL05939.1]
GT28 (1): KST13_09795 (MurG) [WYL06385.1]
GT30 (1): KST13_01870 (TrmB) [WYL07059.1]
GT32 (2): KST13_01650 [WYL07017.1]; KST13_04335 [WYL07530.1]
GT35 (1): KST13_06175 [WYL05701.1]
GT51 (2): KST13_08370 [WYL06117.1]; KST13_07500 (PbpC) [WYL05952.1]
GT104 (1): KST13_04745 (EarP) [WYL07608.1]
GT119 (2): KST13_05280 (RodA) [WYL07714.1]; KST13_11370 [WYL06662.1]
GT121 (1): KST13_04350 [WYL07533.1]
CE4 (2): KST13_04320 [WYL07527.1]; KST13_04330 [WYL07529.1]
CE9 (1): KST13_07375 (NagA) [WYL05927.1]
CE11 (1): KST13_07455 (LpxC) [WYL05943.1]
CBM48+GH13 (2): KST13_06170 (GlgB) [WYL05700.1]; KST13_07230 [WYL05898.1]
CBM50+CBM50 (1): KST13_08565 [WYL06154.1]

The entry described above is Fusobacterium animalis SB045.